# Nucleotide excision repair - Acidithiobacillus sulfuriphilus
KEGG pathway asuu03420
Organism: Acidithiobacillus sulfuriphilus (Prokaryotes > Bacteria > other Pseudomonadota > Acidithiobacillus)
Projected from a reference pathway through KEGG orthologs, so not all of it need apply to this organism.
Only part of this genome's gene assignments is listed here.
Class: Genetic Information Processing > Replication and repair

Genes:
- ligA (EC580_006700): DNA ligase (NAD+) [K01972; EC 6.5.1.2]
- polA (EC580_000500): DNA polymerase I [K02335; EC 2.7.7.7]
- uvrB (EC580_005355): excinuclease ABC subunit B [K03702]
